IMP biosynthesis via de novo pathway in Acinetobacter equi

Class: Purine metabolism. Proteins placed by automatic annotation (unreviewed entries).

Sub-pathway: IMP from 5-formamido-1-(5-phospho-D-ribosyl)imidazole-4-carboxamide
Step 1 of 1: IMP cyclohydrolase (EC 3.5.4.10); phosphoribosylaminoimidazolecarboxamide formyltransferase (EC 2.1.2.3). Genes: purH (AOY20_09875, A0A0N9W3Z5)
  IMP + H2O = 5-formamido-1-(5-phospho-D-ribosyl)imidazole-4-carboxamide [RHEA:18445]
  (6R)-10-formyltetrahydrofolate + 5-amino-1-(5-phospho-beta-D-ribosyl)imidazole-4-carboxamide = 5-formamido-1-(5-phospho-D-ribosyl)imidazole-4-carboxamide + (6S)-5,6,7,8-tetrahydrofolate [RHEA:22192]

Sub-pathway: N(1)-(5-phospho-D-ribosyl)glycinamide from 5-phospho-alpha-D-ribose 1-diphosphate
Step 1 of 2: amidophosphoribosyltransferase (EC 2.4.2.14). Genes: purF (AOY20_12935, A0A0N9WFV9)
  5-phospho-beta-D-ribosylamine + L-glutamate + diphosphate = 5-phospho-alpha-D-ribose 1-diphosphate + L-glutamine + H2O [RHEA:14905]
Step 2 of 2: phosphoribosylamine--glycine ligase (EC 6.3.4.13). Genes: purD (AOY20_09870, A0A0N9VEY5)
  5-phospho-beta-D-ribosylamine + glycine + ATP = N(1)-(5-phospho-beta-D-ribosyl)glycinamide + ADP + phosphate + H(+) [RHEA:17453]

Sub-pathway: N(2)-formyl-N(1)-(5-phospho-D-ribosyl)glycinamide from N(1)-(5-phospho-D-ribosyl)glycinamide (10-formyl THF route)
Step 1 of 1: phosphoribosylglycinamide formyltransferase 1 (EC 2.1.2.2). Genes: purN (AOY20_13935, A0A0N7GY53)
  N(1)-(5-phospho-beta-D-ribosyl)glycinamide + (6R)-10-formyltetrahydrofolate = N(2)-formyl-N(1)-(5-phospho-beta-D-ribosyl)glycinamide + (6S)-5,6,7,8-tetrahydrofolate + H(+) [RHEA:15053]

Sub-pathway: N(2)-formyl-N(1)-(5-phospho-D-ribosyl)glycinamide from N(1)-(5-phospho-D-ribosyl)glycinamide (formate route)
Step 1 of 1: phosphoribosylglycinamide formyltransferase 2 (EC 6.3.1.21). Genes: purT (AOY20_12560, A0A0N9VY31)
  N(1)-(5-phospho-beta-D-ribosyl)glycinamide + formate + ATP = N(2)-formyl-N(1)-(5-phospho-beta-D-ribosyl)glycinamide + ADP + phosphate + H(+) [RHEA:24829]

Sub-pathway: 5-amino-1-(5-phospho-D-ribosyl)imidazole from N(2)-formyl-N(1)-(5-phospho-D-ribosyl)glycinamide
Step 1 of 2: phosphoribosylformylglycinamidine synthase (EC 6.3.5.3). Genes: purL (AOY20_13820, A0A0N9VSR8)
  N(2)-formyl-N(1)-(5-phospho-beta-D-ribosyl)glycinamide + L-glutamine + ATP + H2O = 2-formamido-N(1)-(5-O-phospho-beta-D-ribosyl)acetamidine + L-glutamate + ADP + phosphate + H(+) [RHEA:17129]
Step 2 of 2: phosphoribosylformylglycinamidine cyclo-ligase (EC 6.3.3.1). Genes: purM (AOY20_13930, A0A0N9VYJ9)
  2-formamido-N(1)-(5-O-phospho-beta-D-ribosyl)acetamidine + ATP = 5-amino-1-(5-phospho-beta-D-ribosyl)imidazole + ADP + phosphate + H(+) [RHEA:23032]

Sub-pathway: 5-amino-1-(5-phospho-D-ribosyl)imidazole-4-carboxylate from 5-amino-1-(5-phospho-D-ribosyl)imidazole (N5-CAIR route)
Step 1 of 2: 5-(carboxyamino)imidazole ribonucleotide synthase (EC 6.3.4.18). Genes: purK (AOY20_04070, A0A0N9VZS3)
  5-amino-1-(5-phospho-beta-D-ribosyl)imidazole + hydrogencarbonate + ATP = 5-carboxyamino-1-(5-phospho-D-ribosyl)imidazole + ADP + phosphate + 2 H(+) [RHEA:19317]
Step 2 of 2: 5-(carboxyamino)imidazole ribonucleotide mutase (EC 5.4.99.18). Genes: purE (AOY20_04065, A0A0N9VBY2)
  5-carboxyamino-1-(5-phospho-D-ribosyl)imidazole + H(+) = 5-amino-1-(5-phospho-D-ribosyl)imidazole-4-carboxylate [RHEA:13193]

Sub-pathway: 5-amino-1-(5-phospho-D-ribosyl)imidazole-4-carboxamide from 5-amino-1-(5-phospho-D-ribosyl)imidazole-4-carboxylate
Step 1 of 2: phosphoribosylaminoimidazolesuccinocarboxamide synthase (EC 6.3.2.6). Genes: purC (AOY20_04390, A0A0N9VXK6)
  5-amino-1-(5-phospho-D-ribosyl)imidazole-4-carboxylate + L-aspartate + ATP = (2S)-2-[5-amino-1-(5-phospho-beta-D-ribosyl)imidazole-4-carboxamido]succinate + ADP + phosphate + 2 H(+) [RHEA:22628]
Step 2 of 2: adenylosuccinate lyase (EC 4.3.2.2). Genes: AOY20_08500 (A0A0N7GXS9)
  (2S)-2-[5-amino-1-(5-phospho-beta-D-ribosyl)imidazole-4-carboxamido]succinate = 5-amino-1-(5-phospho-beta-D-ribosyl)imidazole-4-carboxamide + fumarate [RHEA:23920]
  N(6)-(1,2-dicarboxyethyl)-AMP = fumarate + AMP [RHEA:16853]

Sub-pathway: formate from 10-formyl-5,6,7,8-tetrahydrofolate
Step 1 of 1: formyltetrahydrofolate deformylase (EC 3.5.1.10). Genes: purU (AOY20_05925, A0A0N9VVF5)
  (6R)-10-formyltetrahydrofolate + H2O = (6S)-5,6,7,8-tetrahydrofolate + formate + H(+) [RHEA:19833]
